# Coenzyme metabolism > lipoic acid biosynthesis > lipoate synthase

Organism: Malus domestica
Source: MapMan bin assignment (PLAZA 5.0)

Genes assigned to this bin (2):
- MD09G1091400
- MD17G1081300

Identifier: 7.15.1
Parent bin: Coenzyme metabolism > lipoic acid biosynthesis
